# Polyketide sugar unit biosynthesis - Asticcacaulis sp. ZE23SCel15
KEGG pathway asti00523
Organism: Asticcacaulis sp. ZE23SCel15 (Prokaryotes > Bacteria > Alphaproteobacteria > Asticcacaulis)
The steps and any description are KEGG's general ones. This genome's genes are matched to them by orthology.
Class: Metabolism > Metabolism of terpenoids and polyketides

dTDP-L-Rha biosynthesis, Glc-1P => dTDP-L-Rha (module M00793, complete in this genome):
1. D-Glucose 1-phosphate => dTDP-glucose. dTTP + D-Glucose 1-phosphate <=> Diphosphate + dTDP-glucose (R02328, EC 2.7.7.24). Catalysed by glucose-1-phosphate thymidylyltransferase: rfbA (Q1W73_06110).
2. dTDP-glucose => dTDP-4-oxo-6-deoxy-D-glucose. dTDP-glucose <=> dTDP-4-oxo-6-deoxy-D-glucose + H2O (R06513, EC 4.2.1.46). Catalysed by dTDP-glucose 4,6-dehydratase: rfbB (Q1W73_06120).
3. dTDP-4-oxo-6-deoxy-D-glucose <=> dTDP-4-dehydro-beta-L-rhamnose (R06514, EC 5.1.3.13). Catalysed by dTDP-4-dehydrorhamnose 3,5-epimerase: rfbC (Q1W73_06125), rfbC (Q1W73_17065).
4. dTDP-4-dehydro-beta-L-rhamnose => dTDP-L-rhamnose. dTDP-L-rhamnose + NADP+ <=> dTDP-4-dehydro-beta-L-rhamnose + NADPH + H+ (R02777, EC 1.1.1.133). Catalysed by dTDP-4-dehydrorhamnose reductase: rfbD (Q1W73_06115).

Modules complete in this genome:
* dTDP-L-Rha biosynthesis, Glc-1P => dTDP-L-Rha (M00793)
